Lipoprotein biosynthesis (diacylglyceryl transfer) in Candidatus Brevifilum fermentans

Class: Protein modification. Proteins placed by automatic annotation (unreviewed entries).

Member: phosphatidylglycerol--prolipoprotein diacylglyceryl transferase (EC 2.5.1.145). Genes: lgt (CFX1CAM_1525, A0A1Y6K985)
  L-cysteinyl-[prolipoprotein] + a 1,2-diacyl-sn-glycero-3-phospho-(1'-sn-glycerol) = an S-1,2-diacyl-sn-glyceryl-L-cysteinyl-[prolipoprotein] + sn-glycerol 1-phosphate + H(+) [RHEA:56712]
